IMP biosynthesis via salvage pathway in Paenibacillus stellifer

Class: Purine metabolism. Proteins placed by automatic annotation (unreviewed entries).

Sub-pathway: IMP from hypoxanthine
Step 1 of 1: hypoxanthine phosphoribosyltransferase (EC 2.4.2.8). Genes: PSTEL_00300 (A0A089LJT5)
  IMP + diphosphate = hypoxanthine + 5-phospho-alpha-D-ribose 1-diphosphate [RHEA:17973]
  GMP + diphosphate = guanine + 5-phospho-alpha-D-ribose 1-diphosphate [RHEA:25424]
